Ligand: TGFB1
Organism: Pan troglodytes

Receptors in cell-cell communication lists:
1. ACVR1: listed by ConnectomeDB2025; inferred from the human pair; PMID 29376829
2. ACVRL1: listed by ConnectomeDB2025; inferred from the human pair; PMID 10716993
3. CDCP1: listed by ConnectomeDB2025; inferred from the human pair; PMID 31302030
4. ITGA8: listed by ConnectomeDB2025; inferred from the human pair; PMID 12415008
5. ITGAV: listed by ConnectomeDB2025; inferred from the human pair; PMID 11970960, 25383667, 27033701, 28117447, 31955848
6. ITGB1: listed by ConnectomeDB2025; inferred from the human pair; PMID 12415008
7. ITGB6: listed by ConnectomeDB2025; inferred from the human pair; PMID 10025398, 25383667, 28117447
8. ITGB8: listed by ConnectomeDB2025; inferred from the human pair; PMID 11970960, 27033701, 31955848
9. SDC2: listed by ConnectomeDB2025; inferred from the human pair; PMID 14976204
10. TGFBR1: listed by ConnectomeDB2025; inferred from the human pair; PMID 39095854, 40011426
11. TGFBR2: listed by ConnectomeDB2025; inferred from the human pair; PMID 10716993
12. TGFBR3: listed by ConnectomeDB2025; inferred from the human pair; PMID 11382746, 19842711
13. VASN: listed by ConnectomeDB2025; inferred from the human pair; PMID 15247411